Pyrimidine metabolism in Anaerovibrio lipolyticus DSM 3074
Subsystem of EMBL GEMs Anaerovibrio lipolyticus DSM 3074, a genome-scale metabolic model of Anaerovibrio lipolyticus DSM 3074. It holds 3 reactions and 3 genes.
The model file names no subsystems; reactions are grouped by the subsystem or pathway that their identifiers have in BiGG, VMH, KEGG or MetaCyc, so a group may be only a fragment of its pathway.

1. DCMP deaminase (DCMPDA), EC 3.5.4.12
   DCMP + H+ + H2O ⇌ DUMP + Ammonium  (cytosol)
   Genes: WP_039209404.1

2. Pyrimidine-nucleoside phosphorylase (cytosine) (PYNP1), EC 2.4.2.2
   Cytosine + Alpha-D-Ribose 1-phosphate → Cytidine + Phosphate  (cytosol)
   Genes: WP_080325352.1

3. Uridine kinase (ITP:Uridine) (URIK3), EC 2.7.1.48
   ITP + Uridine → H+ + IDP + UMP  (cytosol)
   Genes: WP_080325287.1

Genes: WP_039209404.1, WP_080325352.1, WP_080325287.1